# granulomatosis with polyangiitis

Organism: Mus musculus
Source: Rat Genome Database disease ontology annotations
Evidence codes: ISO sequence orthology

An autoimmune disease that is characterized by necrotizing granulomatous inflammation of the upper and lower respiratory tract, glomerulonephritis, vasculitis, and the presence of antineutrophil cytoplasmatic autoantibodies (ANCAs) in patient sera, and is located in lung, located in kidney, located in skin resulting from an autoimmune attack by antineutrophil cytoplasmic antibodies against small and medium-size blood vessels.

Genes annotated directly (10):
- Ccr5 (C-C motif chemokine receptor 5): ISO PMID:12858455
- Prtn3 (proteinase 3): ISO from CTD PMID:25288799
- Cd36 (CD36 molecule): ISO PMID:21412229
- Thbd (thrombomodulin): ISO PMID:20156770
- Ctla4 (cytotoxic T-lymphocyte-associated protein 4): ISO PMID:12022356
- Cd40lg (CD40 ligand): ISO PMID:21411717
- Igf1 (insulin-like growth factor 1): ISO PMID:2772560
- Ccr3 (C-C motif chemokine receptor 3): ISO PMID:11529927; ISO PMID:12716450
- Vtn (vitronectin): ISO PMID:12126637
- Il10 (interleukin 10): ISO PMID:11838849

Identifier: DOID:12132
Synonyms: necrotizing respiratory granulomatosis; Wegener's granulomatosis; Wegener's syndrome; Wegener granulomatosis; Wegener granulomatosis, formerly; WG
Parent terms: is a autoimmune disease of blood; is a interstitial lung disease; is a skin disease; is a kidney disease; is a Anti-Neutrophil Cytoplasmic Antibody-Associated Vasculitis
